Pathway: Carbon fixation pathways in prokaryotes - Pectobacterium parmentieri RNS 08-42-1A
KEGG pathway ppar00720
Organism: Pectobacterium parmentieri RNS 08-42-1A (Prokaryotes > Bacteria > Enterobacteria > Pectobacterium)
The steps and any description are KEGG's general ones. This genome's genes are matched to them by orthology.
Class: Metabolism > Energy metabolism

Carbon fixation is an important pathway for autotrophs living in various environments. Plants and cyanobacteria fix CO2 as organic compounds using solar energy mainly by the reductive pentose phosphate cycle (also called Calvin cycle, Calvin-Benson cycle, or Calvin-Benson-Bassham cycle). There are, at least, five additional carbon fixation pathways known to exist in autotrophic bacteria and archaea, which differ in reducing compounds, energy source, and oxygen sensitivity of enzymes. (i) The reductive citric acid cycle (Arnon-Buchanan cycle) is found in microaerophiles and anaerobes, such as green sulfur bacteria. In one complete turn of this cycle, four molecules of CO2 are fixed by the enzymes that are sensitive to oxygen, resulting in the production of one molecule of oxaloacetate, which is itself an intermediate of the cycle. (ii) The reductive acetyl-CoA pathway (Wood-Ljungdahl pathway) is found in strictly anaerobic bacteria and archaea (Proteobacteria, Planctomycetes, Spirochaetes, and Euryarchaeota), some of which are methane-forming. A bifunctional enzyme, carbon monoxide dehydrogenase/acetyl-CoA synthase, catalyzes the reactions from CO2 to CO and from CO2 to a methyl group, and then to generate acetyl-CoA. (iii) The 3-hydroxypropionate bicycle is found in some green non-sulphur bacteria of the family Chloroflexaceae. In one complete turn of this bicycle, three molecules of bicarbonate are converted into one molecule of pyruvate. In addition, this bicycle provides the secondary benefit of useful intermediates for biosynthesis: acetyl-CoA, glyoxylate, and succinyl-CoA. (iv) The hydroxypropionate-hydroxybutyrate cycle is found in aerobic Crenarchaeota, Acidianus, Metallosphaera, and Sulfolobales. Some of the intermediates and the carboxylation reactions are the same as in the 3-hydroxypropionate bicycle. One complete turn of this cycle generates two molecules of acetyl-CoA, one of which is reutilized in the the cycle and the other is removed for cell material biosynthesis. (v) The dicarboxylate-hydroxybutyrate cycle was named after its intermediates: succinate (a kind of dicarboxylate) and hydroxybutyrate. This cycle has been found only in Ignicoccus hospitals, a strictly anaerobic hyperthermophilic archaea. Recent genome study suggests that this cycle may exist in Desulfurococcales (to which Ignicoccus belongs) and Thermoproteales (a taxon close to the origin of archaea). The first half of the cycle, from acetyl-CoA to succinate-CoA, corresponds to the reductive citric acid cycle and the latter half of the cycle, from succinate-CoA to two molecules of acetyl-CoA, corresponds to the hydroxypropionate-hydroxybutyrate cycle.

Phosphate acetyltransferase-acetate kinase pathway, acetyl-CoA => acetate (module M00579, complete in this genome):
(1) Acetyl-CoA <=> Acetyl phosphate. Acetyl-CoA + Orthophosphate <=> CoA + Acetyl phosphate (R00230, EC 2.3.1.8). Catalysed by phosphate acetyltransferase: A8F97_11345; putative phosphotransacetylase: A8F97_20975.
(2) Acetyl phosphate <=> Acetate. ATP + Acetate <=> ADP + Acetyl phosphate (R00315, EC 2.7.2.1). Catalysed by acetate kinase: A8F97_11340.

Reductive citrate cycle (Arnon-Buchanan cycle) (module M00173, partly present):
(1) Acetyl-CoA => Pyruvate. 2 Reduced ferredoxin + Acetyl-CoA + CO2 + 2 H+ <=> 2 Oxidized ferredoxin + Pyruvate + CoA (R01196, EC 1.2.7.1). Catalysed by pyruvate-ferredoxin/flavodoxin oxidoreductase: A8F97_14260. Alternatively: Pyruvate + CoA + Oxidized flavodoxin <=> Acetyl-CoA + CO2 + Reduced flavodoxin (R10866, EC 1.2.8.1). Catalysed by pyruvate-ferredoxin/flavodoxin oxidoreductase: A8F97_14260.
(2) Pyruvate => Phosphoenolpyruvate. ATP + Pyruvate + H2O <=> AMP + Phosphoenolpyruvate + Orthophosphate (R00199, EC 2.7.9.2). Catalysed by pyruvate, water dikinase: A8F97_04835.
(3) Phosphoenolpyruvate => Oxaloacetate. Orthophosphate + Oxaloacetate <=> H2O + Phosphoenolpyruvate + CO2 (R00345, EC 4.1.1.31). Catalysed by phosphoenolpyruvate carboxylase: A8F97_19700.
(4) Oxaloacetate => (S)-Malate. (S)-Malate + NAD+ <=> Oxaloacetate + NADH + H+ (R00342, EC 1.1.1.37). Catalysed by malate dehydrogenase: A8F97_15020.
(5) (S)-Malate <=> Fumarate. (S)-Malate <=> Fumarate + H2O (R01082, EC 4.2.1.2). Catalysed by fumarate hydratase, class I: A8F97_13820; fumarate hydratase, class II: A8F97_06925.
(6) Fumarate <=> Succinate. Quinone + Succinate <=> Hydroquinone + Fumarate (R02164, EC 1.3.5.1). Catalysed by succinate dehydrogenase flavoprotein subunit: A8F97_03170; succinate dehydrogenase iron-sulfur subunit: A8F97_03175; succinate dehydrogenase cytochrome b subunit: A8F97_03160; succinate dehydrogenase membrane anchor subunit: A8F97_03165; succinate dehydrogenase flavoprotein subunit: A8F97_21820; succinate dehydrogenase iron-sulfur subunit: A8F97_21815; succinate dehydrogenase subunit C: A8F97_21810; succinate dehydrogenase subunit D: A8F97_21805.
(7) Succinate => Succinyl-CoA. ATP + Succinate + CoA <=> ADP + Orthophosphate + Succinyl-CoA (R00405, EC 6.2.1.5). Catalysed by succinyl-CoA synthetase alpha subunit: A8F97_03195; succinyl-CoA synthetase beta subunit: A8F97_03190.
(8) Succinyl-CoA => 2-Oxoglutarate. Reaction R01197. No gene is listed for this step.
(9) 2-Oxoglutarate => Isocitrate. Isocitrate + NADP+ <=> 2-Oxoglutarate + CO2 + NADPH + H+ (R00267, EC 1.1.1.42). Catalysed by isocitrate dehydrogenase: A8F97_08090.
(10) Isocitrate => cis-Aconitate. Isocitrate <=> cis-Aconitate + H2O (R01900, EC 4.2.1.3). Catalysed by aconitate hydratase: A8F97_05400; aconitate hydratase 2 / 2-methylisocitrate dehydratase: A8F97_22800.
(11) cis-Aconitate => Citrate. Citrate <=> cis-Aconitate + H2O (R01325, EC 4.2.1.3). Catalysed by aconitate hydratase: A8F97_05400; aconitate hydratase 2 / 2-methylisocitrate dehydratase: A8F97_22800.
(12) Citrate => (3S)-Citryl-CoA. Reaction R01322. No gene is listed for this step.
(13) (3S)-Citryl-CoA => Oxaloacetate + Acetyl-CoA. Reaction R00354. No gene is listed for this step.

Further reactions:
- Acetyl-CoA => Malonyl-CoA. ATP + Acetyl-CoA + HCO3- <=> ADP + Orthophosphate + Malonyl-CoA (R00742, EC 6.4.1.2). Catalysed by acetyl-CoA carboxylase, biotin carboxylase subunit: A8F97_17090; acetyl-CoA carboxylase carboxyl transferase subunit alpha: A8F97_01940; acetyl-CoA carboxylase carboxyl transferase subunit beta: A8F97_11425; acetyl-CoA carboxylase biotin carboxyl carrier protein: A8F97_17085.
- Acetoacetyl-CoA => Acetyl-CoA. 2 Acetyl-CoA <=> CoA + Acetoacetyl-CoA (R00238, EC 2.3.1.9). Catalysed by acetyl-CoA C-acetyltransferase: A8F97_02795.
- CO2 => Formate. CO2 + Hydrogen <=> Formate (R12754, EC 1.17.98.5). Catalysed by formate dehydrogenase (hydrogenase) / hydrogen-dependent carbon dioxide reductase: A8F97_09870.
- 10-Formyltetrahydrofolate => 5,10-Methenyltetrahydrofolate. 5,10-Methenyltetrahydrofolate + H2O <=> 10-Formyltetrahydrofolate + H+ (R01655, EC 3.5.4.9). Catalysed by methylenetetrahydrofolate dehydrogenase (NADP+) / methenyltetrahydrofolate cyclohydrolase: A8F97_12140.
- 5,10-Methenyltetrahydrofolate => 5,10-Methylenetetrahydrofolate. 5,10-Methylenetetrahydrofolate + NADP+ <=> 5,10-Methenyltetrahydrofolate + NADPH (R01220, EC 1.5.1.5). Catalysed by methylenetetrahydrofolate dehydrogenase (NADP+) / methenyltetrahydrofolate cyclohydrolase: A8F97_12140.
- 5,10-Methylenetetrahydrofolate => 5-Methyltetrahydrofolate. 5-Methyltetrahydrofolate + NAD+ <=> 5,10-Methylenetetrahydrofolate + NADH + H+ (R07168, EC 1.5.1.54). Catalysed by methylenetetrahydrofolate reductase (NADH): A8F97_17460.
- Acetate => Acetyl-CoA. ATP + Acetate + CoA <=> AMP + Diphosphate + Acetyl-CoA (R00235, EC 6.2.1.1). Catalysed by acetyl-CoA synthetase: A8F97_14355.

Modules complete in this genome:
- Phosphate acetyltransferase-acetate kinase pathway, acetyl-CoA => acetate (M00579)
